EMBL GEMs Acidithrix ferrooxidans Py F3: Cell Envelope Biosynthesis
Organism: Acidithrix ferrooxidans Py F3
113 reactions and 50 genes.
The model file names no subsystems; reactions are grouped by the subsystem or pathway that their identifiers have in BiGG, VMH, KEGG or MetaCyc, so a group may be only a fragment of its pathway.

- Acetoacetyl-ACP + H+ + NADPH <=> (3R)-3-Hydroxyacyl-[acyl-carrier protein] + NADP+ in the cytosol. 3-oxoacyl-[acyl-carrier-protein] reductase (n-C4:0) (EC 1.1.1.100), encoded by WP_052605695.1 or WP_052605704.1 or WP_052605936.1 or WP_052606438.1.
- (3R)-3-Hydroxyacyl-[acyl-carrier protein] => But-2-enoyl-[acyl-carrier protein] + H2O in the cytosol. 3-hydroxyacyl-[acyl-carrier-protein] dehydratase (n-C4:0) (EC 4.2.1.58), encoded by WP_052605773.1.
- But-2-enoyl-[acyl-carrier protein] + H+ + NADPH => Butyryl-ACP (n-C4:0ACP) + NADP+ in the cytosol. Enoyl-[acyl-carrier-protein] reductase (NADPH) (n-C4:0) (EC 2.3.1.86), no gene assigned.
- Butyryl-ACP (n-C4:0ACP) + H+ + Malonyl-[acyl-carrier protein] => 3-Oxohexanoyl-[acyl-carrier protein] + Acyl carrier protein + CO2 in the cytosol. 3-oxoacyl-[acyl-carrier-protein] synthase (n-C6:0) (EC 2.3.1.86), encoded by WP_052605703.1 or WP_052605705.1.
- 3-Oxohexanoyl-[acyl-carrier protein] + H+ + NADPH <=> (R)-3-Hydroxyhexanoyl-[acyl-carrier protein] + NADP+ in the cytosol. 3-oxoacyl-[acyl-carrier-protein] reductase (n-C6:0) (EC 2.3.1.86), encoded by WP_052605695.1 or WP_052605704.1 or WP_052605936.1 or WP_052606438.1.
- (R)-3-Hydroxyhexanoyl-[acyl-carrier protein] => H2O + Trans-Hex-2-enoyl-[acyl-carrier protein] in the cytosol. 3-hydroxyacyl-[acyl-carrier-protein] dehydratase (n-C6:0) (EC 4.2.1.59), encoded by WP_052605773.1.
- H+ + NADPH + Trans-Hex-2-enoyl-[acyl-carrier protein] => Hexanoyl-ACP (n-C6:0ACP) + NADP+ in the cytosol. Enoyl-[acyl-carrier-protein] reductase (NADPH) (n-C6:0) (EC 2.3.1.86), no gene assigned.
- H+ + Hexanoyl-ACP (n-C6:0ACP) + Malonyl-[acyl-carrier protein] => 3-Oxooctanoyl-[acyl-carrier protein] + Acyl carrier protein + CO2 in the cytosol. 3-oxoacyl-[acyl-carrier-protein] synthase (n-C8:0) (EC 2.3.1.86), encoded by WP_052605703.1 or WP_052605705.1.
- 3-Oxooctanoyl-[acyl-carrier protein] + H+ + NADPH <=> (R)-3-Hydroxyoctanoyl-[acyl-carrier protein] + NADP+ in the cytosol. 3-oxoacyl-[acyl-carrier-protein] reductase (n-C8:0) (EC 2.3.1.86), encoded by WP_052605695.1 or WP_052605704.1 or WP_052605936.1 or WP_052606438.1.
- (R)-3-Hydroxyoctanoyl-[acyl-carrier protein] => H2O + Trans-Oct-2-enoyl-[acyl-carrier protein] in the cytosol. 3-hydroxyacyl-[acyl-carrier-protein] dehydratase (n-C8:0) (EC 4.2.1.59), encoded by WP_052605773.1.
- H+ + NADH + Trans-Oct-2-enoyl-[acyl-carrier protein] => NAD+ + Octanoyl-ACP (n-C8:0ACP) in the cytosol. Enoyl-[acyl-carrier-protein] reductase (NADH) (n-C8:0) (EC 2.3.1.-), no gene assigned.
- H+ + Malonyl-[acyl-carrier protein] + Octanoyl-ACP (n-C8:0ACP) => 3-Oxodecanoyl-[acyl-carrier protein] + Acyl carrier protein + CO2 in the cytosol. 3-oxoacyl-[acyl-carrier-protein] synthase (n-C10:0) (EC 2.3.1.86), encoded by WP_052605703.1 or WP_052605705.1.
- 3-Oxodecanoyl-[acyl-carrier protein] + H+ + NADPH <=> (R)-3-Hydroxydecanoyl-[acyl-carrier protein] + NADP+ in the cytosol. 3-oxoacyl-[acyl-carrier-protein] reductase (n-C10:0) (EC 2.3.1.86), encoded by WP_052605695.1 or WP_052605704.1 or WP_052605936.1 or WP_052606438.1.
- (R)-3-Hydroxydecanoyl-[acyl-carrier protein] => H2O + Trans-Dec-2-enoyl-[acyl-carrier protein] in the cytosol. 3-hydroxyacyl-[acyl-carrier-protein] dehydratase (n-C10:0) (EC 4.2.1.59), encoded by WP_052605773.1.
- Trans-Dec-2-enoyl-[acyl-carrier protein] <=> Cis-dec-3-enoyl-[acyl-carrier protein] (n-C10:1) in the cytosol. Trans-2-decenoyl-ACP isomerase, no gene assigned.
- Cis-dec-3-enoyl-[acyl-carrier protein] (n-C10:1) + H+ + Malonyl-[acyl-carrier protein] => 3-oxo-cis-dodec-5-enoyl-[acyl-carrier protein] + Acyl carrier protein + CO2 in the cytosol. 3-oxoacyl-[acyl-carrier-protein] synthase (n-C12:1) (EC 2.3.1.41), encoded by WP_052605703.1 or WP_052605705.1.
- 3-oxo-cis-dodec-5-enoyl-[acyl-carrier protein] + H+ + NADPH => (R)-3-hydroxy-cis-dodec-5-enoyl-[acyl-carrier protein] + NADP+ in the cytosol. 3-oxoacyl-[acyl-carrier-protein] reductase (n-C12:1) (EC 1.1.1.100), encoded by WP_052605695.1 or WP_052605704.1 or WP_052605936.1 or WP_052606438.1.
- (R)-3-hydroxy-cis-dodec-5-enoyl-[acyl-carrier protein] => H2O + Trans-3-cis-5-dodecenoyl-[acyl-carrier protein] in the cytosol. 3-hydroxyacyl-[acyl-carrier-protein] dehydratase (n-C12:1) (EC 4.2.1.61), encoded by WP_052605773.1.
- H+ + NADH + Trans-3-cis-5-dodecenoyl-[acyl-carrier protein] => Cis-dodec-5-enoyl-[acyl-carrier protein] (n-C12:1) + NAD+ in the cytosol. Enoyl-[acyl-carrier-protein] reductase (NADH) (n-C12:1) (EC 1.3.1.9), no gene assigned.
- Cis-dodec-5-enoyl-[acyl-carrier protein] (n-C12:1) + H+ + Malonyl-[acyl-carrier protein] => 3-oxo-cis-myristol-7-eoyl-[acyl-carrier protein] + Acyl carrier protein + CO2 in the cytosol. 3-oxoacyl-[acyl-carrier-protein] synthase (n-C14:1) (EC 2.3.1.41), encoded by WP_052605703.1 or WP_052605705.1.
- 3-oxo-cis-myristol-7-eoyl-[acyl-carrier protein] + H+ + NADPH => (R)-3-hydroxy-cis-myristol-7-eoyl-[acyl-carrier protein] + NADP+ in the cytosol. 3-oxoacyl-[acyl-carrier-protein] reductase (n-C14:1) (EC 1.1.1.100), encoded by WP_052605695.1 or WP_052605704.1 or WP_052605936.1 or WP_052606438.1.
- (R)-3-hydroxy-cis-myristol-7-eoyl-[acyl-carrier protein] => H2O + Trans-3-cis-7-myristoleoyl-[acyl-carrier protein] in the cytosol. 3-hydroxyacyl-[acyl-carrier-protein] dehydratase (n-C14:1) (EC 4.2.1.61), encoded by WP_052605773.1.
- H+ + NADPH + Trans-3-cis-7-myristoleoyl-[acyl-carrier protein] => NADP+ + Cis-tetradec-7-enoyl-[acyl-carrier protein] (n-C14:1) in the cytosol. Enoyl-[acyl-carrier-protein] reductase (NADPH) (n-C14:1) (EC 1.3.1.10), no gene assigned.
- H+ + Malonyl-[acyl-carrier protein] + Cis-tetradec-7-enoyl-[acyl-carrier protein] (n-C14:1) => 3-oxo-cis-palm-9-eoyl-[acyl-carrier protein] + Acyl carrier protein + CO2 in the cytosol. 3-oxoacyl-[acyl-carrier-protein] synthase (n-C16:1) (EC 2.3.1.41), encoded by WP_052605703.1 or WP_052605705.1.
- 3-oxo-cis-palm-9-eoyl-[acyl-carrier protein] + H+ + NADPH => (R)-3-hydroxy-cis-palm-9-eoyl-[acyl-carrier protein] + NADP+ in the cytosol. 3-oxoacyl-[acyl-carrier-protein] reductase (n-C16:1) (EC 1.1.1.100), encoded by WP_052605695.1 or WP_052605704.1 or WP_052605936.1 or WP_052606438.1.
- (R)-3-hydroxy-cis-palm-9-eoyl-[acyl-carrier protein] => H2O + Trans-3-cis-9-palmitoleoyl-[acyl-carrier protein] in the cytosol. 3-hydroxyacyl-[acyl-carrier-protein] dehydratase (n-C16:1) (EC 4.2.1.61), encoded by WP_052605773.1.
- H+ + NADPH + Trans-3-cis-9-palmitoleoyl-[acyl-carrier protein] => Cis-hexadec-9-enoyl-[acyl-carrier protein] (n-C16:1) + NADP+ in the cytosol. Enoyl-[acyl-carrier-protein] reductase (NADPH) (n-C16:1) (EC 1.3.1.10), no gene assigned.
- H+ + Cis-hexadec-9-enoyl-[acyl-carrier protein] (n-C16:1) + Malonyl-[acyl-carrier protein] => 3-oxo-cis-vacc-11-enoyl-[acyl-carrier protein] + Acyl carrier protein + CO2 in the cytosol. 3-oxoacyl-[acyl-carrier-protein] synthase (n-C18:1) (EC 2.3.1.179), encoded by WP_052605703.1 or WP_052605705.1.
- 3-oxo-cis-vacc-11-enoyl-[acyl-carrier protein] + H+ + NADPH => (R)-3-hydroxy-cis-vacc-11-enoyl-[acyl-carrier protein] + NADP+ in the cytosol. 3-oxoacyl-[acyl-carrier-protein] reductase (n-C18:1) (EC 1.1.1.100), encoded by WP_052605695.1 or WP_052605704.1 or WP_052605936.1 or WP_052606438.1.
- (R)-3-hydroxy-cis-vacc-11-enoyl-[acyl-carrier protein] => H2O + Trans-3-cis-11-vacceoyl-[acyl-carrier protein] in the cytosol. 3-hydroxyacyl-[acyl-carrier-protein] dehydratase (n-C18:1) (EC 4.2.1.61), encoded by WP_052605773.1.
- H+ + NADH + Trans-3-cis-11-vacceoyl-[acyl-carrier protein] => NAD+ + Cis-octadec-11-enoyl-[acyl-carrier protein] (n-C18:1) in the cytosol. Enoyl-[acyl-carrier-protein] reductase (NADH) (n-C18:1) (EC 1.3.1.9), no gene assigned.
- Acyl carrier protein + ATP + Tetradecanoate (n-C14:0) => AMP + Myristoyl-ACP (n-C14:0ACP) + Diphosphate in the cytosol. Acyl-[acyl-carrier-protein] synthetase (n-C14:0) (EC 6.2.1.20), encoded by WP_052605656.1.
- H+ + Malonyl-[acyl-carrier protein] + Myristoyl-ACP (n-C14:0ACP) => 3-Oxohexadecanoyl-[acyl-carrier protein] + Acyl carrier protein + CO2 in the cytosol. 3-oxoacyl-[acyl-carrier-protein] synthase (n-C16:0) (EC 2.3.1.86), encoded by WP_052605703.1 or WP_052605705.1.
- 3-Oxohexadecanoyl-[acyl-carrier protein] + H+ + NADPH <=> R-3-hydroxypalmitoyl-[acyl-carrier protein] + NADP+ in the cytosol. 3-oxoacyl-[acyl-carrier-protein] reductase (n-C16:0) (EC 2.3.1.86), encoded by WP_052605695.1 or WP_052605704.1 or WP_052605936.1 or WP_052606438.1.
- R-3-hydroxypalmitoyl-[acyl-carrier protein] => H2O + Trans-Hexadec-2-enoyl-[acyl-carrier protein] in the cytosol. 3-hydroxyacyl-[acyl-carrier-protein] dehydratase (n-C16:0) (EC 4.2.1.59), encoded by WP_052605773.1.
- H+ + NADH + Trans-Hexadec-2-enoyl-[acyl-carrier protein] => NAD+ + Palmitoyl-ACP (n-C16:0ACP) in the cytosol. Enoyl-[acyl-carrier-protein] reductase (NADH) (n-C16:0) (EC 1.3.1.9), no gene assigned.
- H+ + Malonyl-[acyl-carrier protein] + Palmitoyl-ACP (n-C16:0ACP) => 3-Oxooctadecanoyl-[acyl-carrier protein] + Acyl carrier protein + CO2 in the cytosol. 3-oxoacyl-[acyl-carrier-protein] synthase (n-C18:0) (EC 2.3.1.41), encoded by WP_052605703.1 or WP_052605705.1.
- 3-Oxooctadecanoyl-[acyl-carrier protein] + H+ + NADPH <=> (R)-3-Hydroxyoctadecanoyl-[acyl-carrier protein] + NADP+ in the cytosol. 3-oxoacyl-[acyl-carrier-protein] reductase (n-C18:0) (EC 1.1.1.100), encoded by WP_052605695.1 or WP_052605704.1 or WP_052605936.1 or WP_052606438.1.
- (R)-3-Hydroxyoctadecanoyl-[acyl-carrier protein] => H2O + Trans-octadec-2-enoyl-[acyl-carrier protein] in the cytosol. 3-hydroxyacyl-[acyl-carrier-protein] dehydratase (n-C18:0) (EC 4.2.1.61), encoded by WP_052605773.1.
- H+ + NADH + Trans-octadec-2-enoyl-[acyl-carrier protein] => NAD+ + Octadecanoyl-ACP (n-C18:0ACP) in the cytosol. Enoyl-[acyl-carrier-protein] reductase (NADH) (n-C18:0) (EC 1.3.1.9), no gene assigned.
- H+ + NADPH + Trans-octadec-2-enoyl-[acyl-carrier protein] => NADP+ + Octadecanoyl-ACP (n-C18:0ACP) in the cytosol. Enoyl-[acyl-carrier-protein] reductase (NADPH) (n-C18:0) (EC 1.3.1.10), no gene assigned.
- Acyl carrier protein + ATP + Tetradecenoate (n-C14:1) => AMP + Diphosphate + Cis-tetradec-7-enoyl-[acyl-carrier protein] (n-C14:1) in the cytosol. Acyl-[acyl-carrier-protein] synthetase  (n-C14:1) (EC 6.2.1.20), encoded by WP_052605656.1.
- Acyl carrier protein + ATP + Hexadecanoate (n-C16:0) => AMP + Palmitoyl-ACP (n-C16:0ACP) + Diphosphate in the cytosol. Acyl-[acyl-carrier-protein] synthetase  (n-C16:0) (EC 6.2.1.20), encoded by WP_052605656.1.
- Acyl carrier protein + ATP + Hexadecenoate (n-C16:1) => AMP + Cis-hexadec-9-enoyl-[acyl-carrier protein] (n-C16:1) + Diphosphate in the cytosol. Acyl-[acyl-carrier-protein] synthetase  (n-C16:1), encoded by WP_052605656.1.
- Acyl carrier protein + ATP + Octadecenoate (n-C18:1) => AMP + Cis-octadec-11-enoyl-[acyl-carrier protein] (n-C18:1) + Diphosphate in the cytosol. Acyl-[acyl-carrier-protein] synthetase  (n-C18:1), encoded by WP_052605656.1.
- Acyl carrier protein + ATP + Octadecanoate (n-C18:0) => AMP + Octadecanoyl-ACP (n-C18:0ACP) + Diphosphate in the cytosol. Acyl-[acyl-carrier-protein] synthetase  (n-C18:0) (EC 6.2.1.20), encoded by WP_052605656.1.
- Acyl carrier protein + ATP + Dodecanoate (n-C12:0) => AMP + Dodecanoyl-ACP (n-C12:0ACP) + Diphosphate in the cytosol. Acyl-[acyl-carrier-protein] synthetase  (n-C12:0) (EC 6.2.1.), encoded by WP_052605656.1.
- Dodecanoyl-ACP (n-C12:0ACP) + H+ + Malonyl-[acyl-carrier protein] => 3-Oxotetradecanoyl-[acyl-carrier protein] + Acyl carrier protein + CO2 in the cytosol. 3-oxoacyl-[acyl-carrier-protein] synthase (n-C14:0) (EC 2.3.1.86), encoded by WP_052605703.1 or WP_052605705.1.
- 3-Oxotetradecanoyl-[acyl-carrier protein] + H+ + NADPH <=> (R)-3-Hydroxytetradecanoyl-[acyl-carrier protein] + NADP+ in the cytosol. 3-oxoacyl-[acyl-carrier-protein] reductase (n-C14:0) (EC 2.3.1.86), encoded by WP_052605695.1 or WP_052605704.1 or WP_052605936.1 or WP_052606438.1.
- (R)-3-Hydroxytetradecanoyl-[acyl-carrier protein] => H2O + Trans-Tetradec-2-enoyl-[acyl-carrier protein] in the cytosol. 3-hydroxyacyl-[acyl-carrier-protein] dehydratase (n-C14:0) (EC 4.2.1.59), encoded by WP_052605773.1.
- H+ + NADPH + Trans-Tetradec-2-enoyl-[acyl-carrier protein] => Myristoyl-ACP (n-C14:0ACP) + NADP+ in the cytosol. Enoyl-[acyl-carrier-protein] reductase (NADPH) (n-C14:0) (EC 2.3.1.86), no gene assigned.
- Acyl carrier protein + ATP + Decanoate (n-C10:0) => AMP + Decanoyl-ACP (n-C10:0ACP) + Diphosphate in the cytosol. Acyl-[acyl-carrier-protein] synthetase  (n-C10:0) (EC 6.2.1.20), encoded by WP_052605656.1.
- Decanoyl-ACP (n-C10:0ACP) + H+ + Malonyl-[acyl-carrier protein] => 3-Oxododecanoyl-[acyl-carrier protein] + Acyl carrier protein + CO2 in the cytosol. 3-oxoacyl-[acyl-carrier-protein] synthase (n-C12:0) (EC 2.3.1.86), encoded by WP_052605703.1 or WP_052605705.1.
- 3-Oxododecanoyl-[acyl-carrier protein] + H+ + NADPH <=> (R)-3-Hydroxydodecanoyl-[acyl-carrier protein] + NADP+ in the cytosol. 3-oxoacyl-[acyl-carrier-protein] reductase (n-C12:0) (EC 2.3.1.86), encoded by WP_052605695.1 or WP_052605704.1 or WP_052605936.1 or WP_052606438.1.
- (R)-3-Hydroxydodecanoyl-[acyl-carrier protein] => H2O + Trans-Dodec-2-enoyl-[acyl-carrier protein] in the cytosol. 3-hydroxyacyl-[acyl-carrier-protein] dehydratase (n-C12:0) (EC 4.2.1.59), encoded by WP_052605773.1.
- H+ + NADPH + Trans-Dodec-2-enoyl-[acyl-carrier protein] => Dodecanoyl-ACP (n-C12:0ACP) + NADP+ in the cytosol. Enoyl-[acyl-carrier-protein] reductase (NADPH) (n-C12:0) (EC 2.3.1.86), no gene assigned.
- Acyl carrier protein + ATP + Octanoate (n-C8:0) => AMP + Octanoyl-ACP (n-C8:0ACP) + Diphosphate in the cytosol. Acyl-[acyl-carrier-protein] synthetase  (n-C8:0) (EC 6.2.1.), encoded by WP_052605656.1.
- H+ + NADPH + Trans-3-cis-5-dodecenoyl-[acyl-carrier protein] => Cis-dodec-5-enoyl-[acyl-carrier protein] (n-C12:1) + NADP+ in the cytosol. Enoyl-[acyl-carrier-protein] reductase (NADPH) (n-C12:1) (EC 1.3.1.10), no gene assigned.
- 2 D-Alanine + ATP <=> ADP + D-Alanyl-D-alanine + H+ + Phosphate in the cytosol. D-alanine-D-alanine ligase (reversible) (EC 6.3.2.4), encoded by WP_052605768.1 or WP_052605837.1.
- D-Alanyl-D-alanine + ATP + UDP-N-acetylmuramoyl-L-alanyl-D-gamma-glutamyl-meso-2,6-diaminopimelate => ADP + H+ + Phosphate + UDP-N-acetylmuramoyl-L-alanyl-D-glutamyl-meso-2,6-diaminopimeloyl-D-alanyl-D-alanine in the cytosol. UDP-N-acetylmuramoyl-L-alanyl-D-glutamyl-meso-2,6-diaminopimeloyl-D-alanyl-D-alanine synthetase (EC 6.3.2.10), encoded by WP_052605836.1.
- Undecaprenyl phosphate + UDP-N-acetylmuramoyl-L-alanyl-D-glutamyl-meso-2,6-diaminopimeloyl-D-alanyl-D-alanine => Undecaprenyl-diphospho-N-acetylmuramoyl-L-alanyl-D-glutamyl-meso-2,6-diaminopimeloyl-D-alanyl-D-alanine + UMP in the cytosol. Phospho-N-acetylmuramoyl-pentapeptide-transferase (meso-2,6-diaminopimelate) (EC 2.7.8.13), encoded by WP_052603917.1.
- UDP-N-acetyl-D-glucosamine + Undecaprenyl-diphospho-N-acetylmuramoyl-L-alanyl-D-glutamyl-meso-2,6-diaminopimeloyl-D-alanyl-D-alanine => H+ + Undecaprenyl-diphospho-N-acetylmuramoyl-(N-acetylglucosamine)-L-ala-D-glu-meso-2,6-diaminopimeloyl-D-ala-D-ala + UDP in the cytosol. UDP-N-acetylglucosamine-N-acetylmuramyl-(pentapeptide)pyrophosphoryl-undecaprenol N-acetylglucosamine transferase (EC 2.4.1.227), encoded by WP_052603928.1.
- ATP [cytosol] + CoA [cytosol] + Decanoate (n-C10:0) [periplasm] + H+ [periplasm] => AMP [cytosol] + Decanoyl-CoA (n-C10:0CoA) [cytosol] + H+ [cytosol] + Diphosphate [cytosol]. Fatty-acid-CoA ligase (decanoate transport via vectoral Co-A coupling), encoded by WP_052604253.1 or WP_052604567.1 or WP_052604714.1 or WP_052605192.1 or WP_052605778.1 or WP_052606220.1 or WP_052606525.1 or WP_052606691.1.
- Decanoyl-CoA (n-C10:0CoA) + H2O => CoA + Decanoate (n-C10:0) + H+ in the cytosol. Fatty-acid-CoA thioesterase (decanoate) (EC 3.1.2.2), encoded by WP_082058506.1.
- ATP [cytosol] + CoA [cytosol] + Dodecanoate (n-C12:0) [periplasm] + H+ [periplasm] => AMP [cytosol] + Dodecanoyl-CoA (n-C12:0CoA) [cytosol] + H+ [cytosol] + Diphosphate [cytosol]. Fatty-acid-CoA ligase (dodecanoate transport via vectoral Co-A coupling), encoded by WP_052604253.1 or WP_052604567.1 or WP_052604714.1 or WP_052605192.1 or WP_052605778.1 or WP_052606220.1 or WP_052606525.1 or WP_052606691.1.
- Dodecanoyl-CoA (n-C12:0CoA) + H2O => CoA + Dodecanoate (n-C12:0) + H+ in the cytosol. Fatty-acid-CoA thioesterase (dodecanoate) (EC 3.1.2.2), encoded by WP_082058506.1.
- ATP [cytosol] + CoA [cytosol] + H+ [periplasm] + Tetradecanoate (n-C14:0) [periplasm] => AMP [cytosol] + H+ [cytosol] + Diphosphate [cytosol] + Tetradecanoyl-CoA (n-C14:0CoA) [cytosol]. Fatty-acid-CoA ligase (tetradecanoate transport via vectoral Co-A coupling), encoded by WP_052604253.1 or WP_052604567.1 or WP_052604714.1 or WP_052605192.1 or WP_052605778.1 or WP_052606220.1 or WP_052606525.1 or WP_052606691.1.
- H2O + Tetradecanoyl-CoA (n-C14:0CoA) => CoA + H+ + Tetradecanoate (n-C14:0) in the cytosol. Fatty-acid-CoA thioesterase (tetradecanoate) (EC 3.1.2.2), encoded by WP_082058506.1.
- ATP [cytosol] + CoA [cytosol] + H+ [periplasm] + Tetradecenoate (n-C14:1) [periplasm] => AMP [cytosol] + H+ [cytosol] + Diphosphate [cytosol] + Tetradecenoyl-CoA (n-C14:1CoA) [cytosol]. Fatty-acid-CoA ligase (tetradecenoate transport via vectoral Co-A coupling), encoded by WP_052604253.1 or WP_052604714.1 or WP_052605192.1 or WP_052605778.1 or WP_052606220.1 or WP_052606691.1.
- H2O + Tetradecenoyl-CoA (n-C14:1CoA) => CoA + H+ + Tetradecenoate (n-C14:1) in the cytosol. Fatty-acid-CoA thioesterase (tetradecenoate), encoded by WP_082058506.1.
- ATP [cytosol] + CoA [cytosol] + H+ [periplasm] + Hexadecanoate (n-C16:0) [periplasm] => AMP [cytosol] + H+ [cytosol] + Palmitoyl-CoA (n-C16:0CoA) [cytosol] + Diphosphate [cytosol]. Fatty-acid-CoA ligase (hexadecanoate transport via vectoral Co-A coupling), encoded by WP_052604253.1 or WP_052604567.1 or WP_052604714.1 or WP_052605192.1 or WP_052605778.1 or WP_052606220.1 or WP_052606525.1 or WP_052606691.1.
- H2O + Palmitoyl-CoA (n-C16:0CoA) => CoA + H+ + Hexadecanoate (n-C16:0) in the cytosol. Fatty-acid-CoA thioesterase (hexadecanoate) (EC 3.1.2.22), encoded by WP_082058506.1.
- ATP [cytosol] + CoA [cytosol] + H+ [periplasm] + Hexadecenoate (n-C16:1) [periplasm] => AMP [cytosol] + H+ [cytosol] + Hexadecenoyl-CoA (n-C16:1CoA) [cytosol] + Diphosphate [cytosol]. Fatty-acid-CoA ligase (hexadecenoate transport via vectoral Co-A coupling), encoded by WP_052604253.1 or WP_052604714.1 or WP_052605192.1 or WP_052605778.1 or WP_052606220.1 or WP_052606691.1.
- H2O + Hexadecenoyl-CoA (n-C16:1CoA) => CoA + H+ + Hexadecenoate (n-C16:1) in the cytosol. Fatty-acid-CoA thioesterase (hexadecenoate), encoded by WP_082058506.1.
- ATP [cytosol] + CoA [cytosol] + H+ [periplasm] + Octadecanoate (n-C18:0) [periplasm] => AMP [cytosol] + H+ [cytosol] + Diphosphate [cytosol] + Stearoyl-CoA (n-C18:0CoA) [cytosol]. Fatty-acid-CoA ligase (octadecanoate transport via vectoral Co-A coupling), encoded by WP_052604253.1 or WP_052604714.1 or WP_052605192.1 or WP_052605778.1 or WP_052606220.1 or WP_052606691.1.
- H2O + Stearoyl-CoA (n-C18:0CoA) => CoA + H+ + Octadecanoate (n-C18:0) in the cytosol. Fatty-acid-CoA thioesterase (octadecanoate) (EC 3.1.2.2), encoded by WP_082058506.1.
- ATP [cytosol] + CoA [cytosol] + H+ [periplasm] + Octadecenoate (n-C18:1) [periplasm] => AMP [cytosol] + H+ [cytosol] + Octadecenoyl-CoA (n-C18:1CoA) [cytosol] + Diphosphate [cytosol]. Fatty-acid-CoA ligase (octadecenoate transport via vectoral Co-A coupling), encoded by WP_052604253.1 or WP_052604714.1 or WP_052605192.1 or WP_052605778.1 or WP_052606220.1 or WP_052606691.1.
- H2O + Octadecenoyl-CoA (n-C18:1CoA) => CoA + H+ + Octadecenoate (n-C18:1) in the cytosol. Fatty-acid-CoA thioesterase (octadecenoate), encoded by WP_082058506.1.
- ATP [cytosol] + CoA [cytosol] + H+ [periplasm] + Hexanoate (n-C6:0) [periplasm] => AMP [cytosol] + H+ [cytosol] + Hexanoyl-CoA (n-C6:0CoA) [cytosol] + Diphosphate [cytosol]. Fatty-acid-CoA ligase (hexanoate transport via vectoral Co-A coupling), encoded by WP_052604253.1 or WP_052604567.1 or WP_052604714.1 or WP_052605192.1 or WP_052605778.1 or WP_052606220.1 or WP_052606525.1 or WP_052606691.1.
- H2O + Hexanoyl-CoA (n-C6:0CoA) => CoA + H+ + Hexanoate (n-C6:0) in the cytosol. Fatty-acid-CoA thioesterase (hexanoate), encoded by WP_082058506.1.
- ATP [cytosol] + CoA [cytosol] + H+ [periplasm] + Octanoate (n-C8:0) [periplasm] => AMP [cytosol] + H+ [cytosol] + Octanoyl-CoA (n-C8:0CoA) [cytosol] + Diphosphate [cytosol]. Fatty-acid-CoA ligase (octanoate transport via vectoral Co-A coupling), encoded by WP_052604253.1 or WP_052604567.1 or WP_052604714.1 or WP_052605192.1 or WP_052605778.1 or WP_052606220.1 or WP_052606525.1 or WP_052606691.1.
- H2O + Octanoyl-CoA (n-C8:0CoA) => CoA + H+ + Octanoate (n-C8:0) in the cytosol. Fatty-acid-CoA thioesterase (octanoate), encoded by WP_082058506.1.
- Acetyl-CoA + D-Glucosamine 1-phosphate => N-Acetyl-D-glucosamine 1-phosphate + CoA + H+ in the cytosol. Glucosamine-1-phosphate N-acetyltransferase (EC 2.3.1.157), encoded by WP_052605165.1.
- N-Acetyl-D-glucosamine 1-phosphate + H+ + UTP => Diphosphate + UDP-N-acetyl-D-glucosamine in the cytosol. UDP-N-acetylglucosamine diphosphorylase (EC 2.7.7.23), encoded by WP_052605165.1.
- Phosphoenolpyruvate + UDP-N-acetyl-D-glucosamine => Phosphate + UDP-N-acetyl-3-O-(1-carboxyvinyl)-D-glucosamine in the cytosol. UDP-N-acetylglucosamine 1-carboxyvinyltransferase (EC 2.5.1.7), encoded by WP_052605022.1.
- H+ + NADPH + UDP-N-acetyl-3-O-(1-carboxyvinyl)-D-glucosamine => NADP+ + UDP-N-acetylmuramate in the cytosol. UDP-N-acetylenolpyruvoylglucosamine reductase (EC 1.3.1.98), encoded by WP_052603930.1.
- L-Alanine + ATP + UDP-N-acetylmuramate => ADP + H+ + Phosphate + UDP-N-acetylmuramoyl-L-alanine in the cytosol. UDP-N-acetylmuramoyl-L-alanine synthetase (EC 6.3.2.8), encoded by WP_082058350.1.
- ATP + D-Glutamate + UDP-N-acetylmuramoyl-L-alanine => ADP + H+ + Phosphate + UDP-N-acetylmuramoyl-L-alanyl-D-glutamate in the cytosol. UDP-N-acetylmuramoyl-L-alanyl-D-glutamate synthetase (EC 6.3.2.9), encoded by WP_052603918.1.
- Meso-2,6-Diaminoheptanedioate + ATP + UDP-N-acetylmuramoyl-L-alanyl-D-glutamate => ADP + H+ + Phosphate + UDP-N-acetylmuramoyl-L-alanyl-D-gamma-glutamyl-meso-2,6-diaminopimelate in the cytosol. UDP-N-acetylmuramoyl-L-alanyl-D-glutamyl-meso-2,6-diaminopimelate synthetase (EC 6.3.2.13), encoded by WP_052603916.1 or WP_052603993.1 or WP_052604894.1.
- CTP + D-Glucose 1-phosphate + H+ <=> Diphosphate + CDP-glucose in the cytosol. Alpha-D-glucose cytidylyltransferase (EC 2.7.7.33), encoded by WP_052606069.1.
- CDP-glucose => H2O + CDP-4-dehydro-6-deoxy-D-glucose in the cytosol. CDP glucose 4 6 dehydratase (EC 4.2.1.45), no gene assigned.
- H+ + NADH + CDP-4-dehydro-6-deoxy-D-glucose => H2O + NAD+ + CDP-4-dehydro-3-6-dideoxy-D-glucose in the cytosol. CDP 4 dehydro 6 deoxyglucose reductase, no gene assigned.
- H+ + NADH + CDP-4-dehydro-3-6-dideoxy-D-glucose => NAD+ + CDP-abequose in the cytosol. CDP abequose synthase, no gene assigned.
- CDP-abequose + Undecaprenyl diphosphate galactose-rhamnose-mannose => CDP + H+ + Undecaprenyl diphosphate galactose-rhamnose-mannose-abequose in the cytosol. Abequosyl transferase, no gene assigned.
- Acetyl-CoA + Undecaprenyl diphosphate galactose-rhamnose-mannose-abequose => CoA + Undecaprenyl diphosphate galactose-rhamnose-mannose-abequose-acetyl in the cytosol. O-antigen Acetyl-Transferase, no gene assigned.
- DTTP + D-Glucose 1-phosphate + H+ => DTDPglucose + Diphosphate in the cytosol. Glucose-1-phosphate thymidylyltransferase (EC 2.7.7.24), encoded by WP_052605436.1 or WP_052606069.1.
- DTDPglucose => DTDP-4-dehydro-6-deoxy-D-glucose + H2O in the cytosol. DTDPglucose 4,6-dehydratase (EC 4.2.1.46), encoded by WP_052604496.1 or WP_052604508.1 or WP_052606076.1 or WP_082058663.1.
- DTDP-4-dehydro-6-deoxy-D-glucose => DTDP-4-dehydro-6-deoxy-L-mannose in the cytosol. DTDP-4-dehydrorhamnose 3,5-epimerase (EC 5.1.3.13), encoded by WP_082058538.1.
- DTDP-4-dehydro-6-deoxy-L-mannose + H+ + NADPH => DTDP-L-rhamnose + NADP+ in the cytosol. DTDP-4-dehydrorhamnose reductase (EC 1.1.1.133), encoded by WP_052604507.1.
- DTDP-L-rhamnose + Undecaprenyl diphosphate galactose => DTDP + H+ + Undecaprenyl diphosphate galactose-rhamnose in the cytosol. Rhamnosyl transferase, no gene assigned.
- GDP-D-mannose + Undecaprenyl diphosphate galactose-rhamnose => GDP + H+ + Undecaprenyl diphosphate galactose-rhamnose-mannose in the cytosol. Mannosyl transferase, no gene assigned.
- D-Glucose 1-phosphate + H+ + UTP => Diphosphate + UDPglucose in the cytosol. UTP-glucose-1-phosphate uridylyltransferase (irreversible) (EC 2.7.7.9), encoded by WP_052604509.1 or WP_052605812.1.
- H2O + 2 NAD+ + UDPglucose => 3 H+ + 2 NADH + UDP-D-glucuronate in the cytosol. UDPglucose 6-dehydrogenase (EC 1.1.1.22), encoded by WP_052605275.1.
- D-Fructose 6-phosphate + L-Glutamine => D-Glucosamine 6-phosphate + L-Glutamate in the cytosol. Glutamine-fructose-6-phosphate transaminase (EC 2.6.1.16), encoded by WP_052604299.1.
- D-Glucosamine 1-phosphate <=> D-Glucosamine 6-phosphate in the cytosol. Phosphoglucosamine mutase (EC 5.4.2.10), encoded by WP_052604300.1.
- D-Glutamate <=> L-Glutamate in the cytosol. Glutamate racemase (EC 5.1.1.3), encoded by WP_082058612.1.
- H2O + 1D-myo-Inositol 1-phosphate => Myo-Inositol + Phosphate in the cytosol. Myo-inositol 1-phosphatase (EC 3.1.3.25), encoded by WP_052603898.1 or WP_082058474.1.
- H2O + Undecaprenyl diphosphate => H+ + Phosphate + Undecaprenyl phosphate in the cytosol. Undecaprenyl-diphosphatase, encoded by WP_052604460.1 or WP_052605895.1.
- 2 H+ + Undecaprenyl phosphate + UDPgalactose => UMP + Undecaprenyl diphosphate galactose in the cytosol. Undecaprenol-phosphate galactosephosphotransferase, no gene assigned.
- Undecaprenyl phosphate + Uridine 5''-diphospho-{beta}-4-deoxy-4-amino-L-arabinose => Undecaprenyl phosphate-4-amino-4-deoxy-L-arabinose + UDP in the cytosol. Undecaprenyl phosphate 4-amino-4-deoxy L-arabinose synthase, encoded by WP_082058734.1.
- H2O + Undecaprenyl diphosphate => H+ + Phosphate + Undecaprenyl phosphate in the extracellular space. Undecaprenyl-diphosphatase (periplasm), encoded by WP_052604460.1.
- GDP-D-mannose + H2O => GMP + 2 H+ + D-Mannose 1-phosphate in the cytosol. GDP-mannose phyrophosphatase (EC 3.6.1.21), no gene assigned.
- GDP + H+ + D-Mannose 1-phosphate => GDP-D-mannose + Phosphate in the cytosol. Mannose-1-phosphate guanylyltransferase (GDP) (EC 2.7.7.22), encoded by WP_082058463.1.

Genes: WP_052605773.1, WP_052605695.1, WP_052605704.1, WP_052605936.1, WP_052606438.1, WP_052605703.1, WP_052605705.1, WP_052605656.1, WP_052605768.1, WP_052605837.1, WP_082058506.1, WP_052604253.1, WP_052604567.1, WP_052604714.1, WP_052605192.1, WP_052605778.1, WP_052606220.1, WP_052606525.1, WP_052606691.1, WP_052605165.1, WP_052606069.1, WP_052605436.1, WP_052604509.1, WP_052605812.1, WP_052604299.1, WP_082058612.1, WP_082058463.1, WP_052603898.1, WP_082058474.1, WP_052603917.1, WP_052604300.1, WP_082058538.1, WP_052604507.1, WP_052604496.1, WP_052604508.1, WP_052606076.1, WP_082058663.1, WP_052603916.1, WP_052603993.1, WP_052604894.1, WP_052605022.1, WP_052603928.1, WP_052603918.1, WP_082058350.1, WP_052603930.1, WP_052604460.1, WP_052605895.1, WP_052605275.1, WP_052605836.1, WP_082058734.1